A KEGG organism pathway
Organism: Bifidobacterium breve ACS-071-V-Sch8b (Prokaryotes > Bacteria > Actinomycetota > Bifidobacterium)
Projected from a reference pathway through KEGG orthologs, so not all of it need apply to this organism.

Genes:
* rpoB (HMPREF9228_1398): DNA-directed RNA polymerase, beta subunit [K03043; EC 2.7.7.6]
* rpoC (HMPREF9228_1397): DNA-directed RNA polymerase, beta' subunit [K03046; EC 2.7.7.6]
* rpoA (HMPREF9228_1669): DNA-directed RNA polymerase, alpha subunit [K03040; EC 2.7.7.6]
* rpoZ (HMPREF9228_0473): DNA-directed RNA polymerase, omega subunit [K03060; EC 2.7.7.6]

Name of this pathway: RNA polymerase - Bifidobacterium breve ACS-071-V-Sch8b
KEGG pathway bbv03020
Class: Genetic Information Processing > Transcription
